Abscisic acid (ABA) mediated signaling

Organism: Prunus persica
Source: Plant Reactome R-PPE-3899351; GO: abscisic acid-activated signaling pathway (GO:0009738)

Inferred computationally, by protein orthology, from the curated rice pathway; names of forms and residue numbers follow that pathway's proteins.

Part of: ABA biosynthesis and mediated signaling; Response to Drought; HSFA7/ HSFA6B-regulatory network-induced by drought and ABA.; Response to salinity

Steps (the source gives no order; links and order are inferred where one step's product is used by another):

(1) SnRK2 + ATP => phospho-SnRK2 + ADP
Reaction: ATP + Homologues of SnRK2-like → ADP + Homologues of phospho-SnRK2 like
Takes place in: cytosol
Enzyme or catalyst: Homologues of SnRK2-like, protein kinase activity
Where:
  Homologues of SnRK2-like = any of LOC109950688, LOC18771406
  Homologues of phospho-SnRK2 like = any of phospho-PRUPE_8G115900 (LOC109950688), phospho-PRUPE_7G138200 (LOC18771406)
  phospho-PRUPE_8G115900 (LOC109950688): with phosphorylated residue
  phospho-PRUPE_7G138200 (LOC18771406): with phosphorylated residue
Next: step 3

(2) CPK6-like + 6 Ca++ -> activated CPK6-like
Reaction: 4 Ca2+ + LOC18766695 → Activated CPK6 like
Takes place in: cytosol
Inhibited by: PP2C
Where:
  Activated CPK6 like = complex of 4 Ca2+, LOC18766695
  PP2C = any of Homologues of PP2C-30, Homologues of PP2C-like
  Homologues of PP2C-30 = any of LOC18772600, LOC18785365
  Homologues of PP2C-like = any of LOC18791709, LOC18782125, LOC18769347
Next: step 3

(3) SLAC1-like + ATP => phospho-SLAC1-like + ATP
Reaction: ATP [cytosol] + LOC18777477 [plasma membrane] → ADP [cytosol] + phospho-PRUPE_5G083800 (LOC18777477) [plasma membrane]
Enzyme or catalyst: Homologues of phospho-SnRK2 like [cytosol], protein kinase activity
Activated by: Activated CPK6 like [cytosol]
Where:
  phospho-PRUPE_5G083800 (LOC18777477): with phosphorylated residue

(4) PP2C and SAPK8 form an PP2C:SAPK8 complex
Reaction: PP2C + Homologues of SnRK2-like → PP2C:SnRK2 heterodimer
Takes place in: cytosol
Where:
  PP2C:SnRK2 heterodimer = complex of PP2C, Homologues of SnRK2-like

(5) KAT1-like + ATP -> phospho-KAT1-like + ADP
Reaction: LOC18778980 [plasma membrane] + ATP [cytosol] → ADP [cytosol] + phospho-PRUPE_4G080000 (LOC18778980) [plasma membrane]
Where:
  phospho-PRUPE_4G080000 (LOC18778980): with phosphorylated residue

Members (10): LOC109950688, LOC18766695, LOC18769347, LOC18771406, LOC18772600, LOC18777477, LOC18778980, LOC18782125, LOC18785365, LOC18791709